Organism: Eoetvoesiella caeni. Proteins placed by automatic annotation (unreviewed entries).

Sub-pathway: L-ornithine and urea from L-arginine
Step 1 of 1: arginase (EC 3.5.3.1). Genes: DFR37_10934 (A0A366H5W1)
  L-arginine + H2O = urea + L-ornithine [RHEA:20569]

Pathway: urea cycle (nitrogen metabolism) in Eoetvoesiella caeni.
